PlantSEED subsystem: Alanine, serine, glycine metabolism

Organism: Setaria italica. PlantSEED functional roles with their genes and reactions; genes were assigned by protein similarity to curated Arabidopsis enzymes.

Glutamate-glyoxylate aminotransferase (EC 2.6.1.4)
  genes: Si029700m
  2-Oxoglutarate + Glycine <=> L-Glutamate + Glyoxalate
L-alanine:glyoxylate aminotransferase (EC 2.6.1.44)
  genes: Si029700m, Si035539m, Si021883m, Si035263m, Si013768m
  2-Oxoglutarate + Glycine <=> L-Glutamate + Glyoxalate
  L-Alanine + Glyoxalate <=> Pyruvate + Glycine
Alanine transaminase (EC 2.6.1.2)
  genes: Si029700m, Si035074m, Si032523m, Si035423m, Si032667m
  2-Oxoglutarate + L-Alanine <=> Pyruvate + L-Glutamate
Phosphoserine aminotransferase (EC 2.6.1.52)
  genes: Si040062m
  2-Oxoglutarate + phosphoserine <=> L-Glutamate + 3-Phosphonooxypyruvate
Phosphoserine phosphatase (EC 3.1.3.3)
  genes: Si026323m, Si023099m
  H2O + phosphoserine => Phosphate + L-Serine
Serine--glyoxylate aminotransferase (EC 2.6.1.45)
  genes: Si013768m
  Glyoxalate + L-Serine <=> Glycine + Hydroxypyruvate
Low-specificity L-threonine aldolase (EC 4.1.2.48)
  genes: Si012713m, Si010373m, Si010381m
  L-Threonine <=> Glycine + Acetaldehyde
  L-Allothreonine <=> Glycine + Acetaldehyde
Serine hydroxymethyltransferase (EC 2.1.2.1)
  genes: Si035240m, Si000781m, Si001011m, Si026132m, Si021684m
  H2O + Glycine + 5-10-Methylenetetrahydrofolate <=> L-Serine + Tetrahydrofolate
Serine racemase (EC 5.1.1.18)
  genes: Si010537m
  L-Serine <=> D-Serine
D-serine dehydratase (EC 4.3.1.18)
  genes: Si010537m
  D-Serine => NH3 + Pyruvate
5,10-methenyltetrahydrofolate to 5-formyltetrahydrofolate hydrolase
  genes: Si035240m, Si000781m, Si001011m, Si026132m, Si021684m
  H2O + 5-10-Methenyltetrahydrofolate <=> H+ + 5-Formyltetrahydrofolate
Cysteine desulfurase (EC 2.8.1.7), IscS subfamily
  genes: Si006411m, Si029968m
  2 S-Adenosyl-L-methionine + L-Cysteine + Dethiobiotin => L-Alanine + 2 L-Methionine + BIOT + 2 5'-Deoxyadenosine
Cysteine desulfurase (EC 2.8.1.7), SufS subfamily
  genes: Si017143m
  L-Cysteine + L-Cysteine-Desulfurases <=> L-Alanine + H+ + Persulfurated-L-cysteine-desulfurases

Class: Amino acids

MetaCyc pathways covered: L-alanine biosynthesis II; glycine biosynthesis III; D-serine metabolism; L-alanine biosynthesis III; L-serine biosynthesis I